Organism: Glycine max

Inferred computationally, by protein orthology, from the curated rice pathway; names of forms and residue numbers follow that pathway's proteins.

Steps, following the curated links (steps without a link are placed after those that make their inputs):

1. OsBSU is phosphorylated
OsBSU => Homologues of Phospho OsBSU
Compartment: cytosol
Catalyst: Homologues of Phospho BSK1 [plasma membrane], protein serine/threonine kinase activity (EC 2.7.11.-)
Where:
  OsBSU = any of Homologues of OsBSU (LOC_Os05g05240), Homologues of OsBSU (LOC_Os12g42310)
  Homologues of OsBSU (LOC_Os05g05240) = any of LOC100809465, LOC100805538
  Homologues of OsBSU (LOC_Os12g42310) = any of LOC100776048, LOC100790406, LOC100788485
  Homologues of Phospho OsBSU = any of phospho-GLYMA_13G312300 (LOC100776048), phospho-GLYMA_12G189500 (LOC100790406), phospho-GLYMA_12G095300 (LOC100788485)
  phospho-GLYMA_13G312300 (LOC100776048): with O-phospho-L-serine
  phospho-GLYMA_12G189500 (LOC100790406): with O-phospho-L-serine
  phospho-GLYMA_12G095300 (LOC100788485): with O-phospho-L-serine
  Homologues of Phospho BSK1 = any of phospho-GLYMA_05G070700 (LOC100793576), phospho-GLYMA_17G153400 (LOC100795258)
  phospho-GLYMA_05G070700 (LOC100793576): with O-phospho-L-serine
  phospho-GLYMA_17G153400 (LOC100795258): with O-phospho-L-serine

2. phosphorylated BSU transported to nucleus
Homologues of Phospho OsBSU [cytosol] => Homologues of Phospho OsBSU [nucleoplasm]

3. Phospho GSK is dephosphorylated
phosphorylated Homologues of GSK1 (LOC_Os01g10840) => Homologues of GSK1 (LOC_Os01g10840)
Compartment: nucleoplasm
Catalyst: Homologues of Phospho OsBSU, phosphatase activity (EC 3.1.3)
Where:
  Homologues of GSK1 (LOC_Os01g10840) = any of LOC100788319, LOC100810924, LOC100812801, LOC100817372, LOC100802451, BIN2, LOC100810237, LOC100799582, LOC100806839, LOC100779448, LOC100779909, GLYMA_02G069400

4. Phospho BZR/BES is dephosphorylated
phosphoprylated BZR/BES => BZR/BES
Compartment: nucleoplasm
Catalyst: PP2A, phosphoprotein phosphatase activity (EC 3.1.3.55)
Where:
  phosphoprylated BZR/BES = any of Homologues of Phospho BES, Homologues of Phospho BZR1
  Homologues of Phospho BES = any of phospho-GLYMA_11G064300 (BES1-6), phospho-GLYMA_04G033800 (BES1-4), phospho-GLYMA_17G248900 (BES1-1), phospho-GLYMA_06G034000 (BZL3), phospho-GLYMA_14G076900 (BZL2), phospho-GLYMA_01G178000 (BEHL1)
  phospho-GLYMA_11G064300 (BES1-6): with O-phospho-L-serine
  phospho-GLYMA_04G033800 (BES1-4): with O-phospho-L-serine
  phospho-GLYMA_17G248900 (BES1-1): with O-phospho-L-serine
  phospho-GLYMA_06G034000 (BZL3): with O-phospho-L-serine
  phospho-GLYMA_14G076900 (BZL2): with O-phospho-L-serine
  phospho-GLYMA_01G178000 (BEHL1): with O-phospho-L-serine
  Homologues of Phospho BZR1 = any of phospho-GLYMA_13G266600 (BES1-9), phospho-GLYMA_12G231400 (BES1-10), phospho-GLYMA_12G231500 (BES1-12), phospho-GLYMA_13G266500 (BES1-11)
  phospho-GLYMA_13G266600 (BES1-9): with O-phospho-L-serine
  phospho-GLYMA_12G231400 (BES1-10): with O-phospho-L-serine
  phospho-GLYMA_12G231500 (BES1-12): with O-phospho-L-serine
  phospho-GLYMA_13G266500 (BES1-11): with O-phospho-L-serine
  BZR/BES = any of Homologues of BES like (LOC_Os07g39220), Homologues of BZR1 (LOC_Os01g10610)
  Homologues of BES like (LOC_Os07g39220) = any of BES1-6, BES1-4, BES1-1, BZL3, BZL2, BEHL1
  Homologues of BZR1 (LOC_Os01g10610) = any of BES1-9, BES1-10, BES1-12, BES1-11
  PP2A = any of LOC100805081, Homologues of PP2A-like (LOC_Os02g13110), Homologues of PP2A-like (LOC_Os03g62730), Homologues of PP2A-like (LOC_Os09g11230), Homologues of PP2A-like (LOC_Os10g33680), Homologues of PP2A1 (LOC_Os06g36770), Homologues of PP2A2 (LOC_Os03g59060)
  Homologues of PP2A-like (LOC_Os02g13110) = any of LOC100790801, LOC100789058, GLYMA_02G162100, LOC100786941, LOC100799449
  Homologues of PP2A-like (LOC_Os03g62730) = any of LOC100797758, LOC100795156, LOC100814863, LOC100807697, LOC100811438
  Homologues of PP2A-like (LOC_Os09g11230) = any of LOC100808198, LOC100802639
  Homologues of PP2A-like (LOC_Os10g33680) = any of LOC100815724, LOC100799748, GLYMA_20G208500, LOC100793000, LOC100792998, LOC100807531
  Homologues of PP2A1 (LOC_Os06g36770) = any of LOC100812326, LOC100784312, LOC100794029, LOC100783950
  Homologues of PP2A2 (LOC_Os03g59060) = any of LOC100817449, LOC100801108, LOC100775812, LOC100807329, LOC100798408
Next: step 5

5. Transcription of LIC
Outputs: Homologues of OsLIC
Compartment: nucleoplasm
Inhibited by: BZR/BES
Where:
  Homologues of OsLIC = any of LOC100782777, LOC100814339

6. Transcription of BZR
Outputs: BZR/BES
Compartment: nucleoplasm
Inhibited by: Homologues of OsLIC

7. BZR recruits TPR
BZR/BES + TPL/TPR => BZR/TPR
Compartment: nucleoplasm
Where:
  TPL/TPR = any of Homologues of TPL/TPR1 (Os01g0254100), Homologues of TPR3 (LOC_Os03g14980)
  Homologues of TPL/TPR1 (Os01g0254100) = any of LOC100800771, GLYMA_10G150000, LOC100793575, LOC100808421
  Homologues of TPR3 (LOC_Os03g14980) = any of LOC100790282, LOC100795759, LOC100777441, LOC100786908, GLYMA_07G028000, LOC100798219
  BZR/TPR = complex of BZR/BES, TPL/TPR

8. BZR interacts with PIF4
BZR/BES + Homologues of PIF like (LOC_Os03g56950) => BZR/PIF4
Compartment: nucleoplasm
Where:
  Homologues of PIF like (LOC_Os03g56950) = any of LOC100800166, PIF4B, PIF4A, LOC100784531
  BZR/PIF4 = complex of BZR/BES, Homologues of PIF like (LOC_Os03g56950)

9. BIM1 like interacts with BZR
Homologues of BIM1 like + BZR/BES => BZR/BIM1
Compartment: nucleoplasm
Where:
  Homologues of BIM1 like = any of LOC100800999, LOC100808016
  BZR/BIM1 = complex of Homologues of BIM1 like, BZR/BES

10. 14-3-3 retains Phospho BZR/BES in cytosol
14-3-3 + phosphoprylated BZR/BES => 14-3-3/Phosphorylated BZR complex
Compartment: cytosol
Inhibited by: 14-3-3/Phospho BKI1 complex
Where:
  14-3-3 = any of Homologues of 14-3-3 (LOC_Os02g36974), Homologues of 14-3-3 (LOC_Os08g37490)
  Homologues of 14-3-3 (LOC_Os02g36974) = any of GF14A, SGF14M
  Homologues of 14-3-3 (LOC_Os08g37490) = any of SGF14J, GF14B
  14-3-3/Phosphorylated BZR complex = complex of 14-3-3, phosphoprylated BZR/BES
  14-3-3/Phospho BKI1 complex = complex of 14-3-3, Ghost homologue of Phospho BKI1

11. BZR/BES is phosphorylated
BZR/BES => phosphoprylated BZR/BES
Compartment: nucleoplasm
Catalyst: Homologues of GSK1 (LOC_Os01g10840), protein serine/threonine kinase activity (EC 2.7.11.-)
Activators (+): 14-3-3/Phosphorylated BZR complex [cytosol]

12. Phosphorylated BZR/BES transportd to the cytosol
phosphoprylated BZR/BES [nucleoplasm] => phosphoprylated BZR/BES [cytosol]

13. Transcription of DLT
Outputs: Homologues of DLT (LOC_Os06g03710)
Compartment: nucleoplasm
Where:
  Homologues of DLT (LOC_Os06g03710) = any of LOC100786173, LOC100777890

Participating genes (81): BEHL1, BES1-1, BES1-10, BES1-11, BES1-12, BES1-4, BES1-6, BES1-9, BIN2, BZL2, BZL3, GF14A, GF14B, GLYMA_02G069400, GLYMA_02G162100, GLYMA_07G028000, GLYMA_10G150000, GLYMA_20G208500, LOC100775812, LOC100776048, LOC100777441, LOC100777890, LOC100779448, LOC100779909, LOC100782777, LOC100783950, LOC100784312, LOC100784531, LOC100786173, LOC100786908, LOC100786941, LOC100788319, LOC100788485, LOC100789058, LOC100790282, LOC100790406, LOC100790801, LOC100792998, LOC100793000, LOC100793575, LOC100793576, LOC100794029, LOC100795156, LOC100795258, LOC100795759, LOC100797758, LOC100798219, LOC100798408, LOC100799449, LOC100799582, LOC100799748, LOC100800166, LOC100800771, LOC100800999, LOC100801108, LOC100802451, LOC100802639, LOC100805081, LOC100805538, LOC100806839, LOC100807329, LOC100807531, LOC100807697, LOC100808016, LOC100808198, LOC100808421, LOC100809465, LOC100810237, LOC100810924, LOC100811438, LOC100812326, LOC100812801, LOC100814339, LOC100814863, LOC100815724, LOC100817372, LOC100817449, PIF4A, PIF4B, SGF14J, SGF14M

Pathway: Brassinosteroid signaling
Plant Reactome R-GMA-5632095; GO: brassinosteroid mediated signaling pathway (GO:0009742)

Parent pathway: Hormone signaling, transport, and metabolism; Regulation of seed size